EMBL GEMs Microbacterium indicum DSM 19969: Glyoxylate Metabolism
Organism: Microbacterium indicum DSM 19969
3 reactions and 2 genes.
The model file names no subsystems; reactions are grouped by the subsystem or pathway that their identifiers have in BiGG, VMH, KEGG or MetaCyc, so a group may be only a fragment of its pathway.

- ATP + (R)-Glycerate => 3-Phospho-D-glycerate + ADP + H+ in the cytosol. Glycerate kinase (EC 2.7.1.31), encoded by WP_036318647.1.
- Glyoxylate + H+ + Nicotinamide adenine dinucleotide - reduced => Glycolate + Nicotinamide adenine dinucleotide in the cytosol. Glycolate dehydrogenase (NAD) (EC 1.1.1.79), encoded by WP_084502536.1.
- Glyoxylate + H+ + Nicotinamide adenine dinucleotide phosphate - reduced => Glycolate + Nicotinamide adenine dinucleotide phosphate in the cytosol. Glycolate dehydrogenase (NADP) (EC 1.1.1.79), encoded by WP_084502536.1.

Genes: WP_036318647.1, WP_084502536.1